Gluconeogenesis in Chryseobacterium lacus

Class: Carbohydrate biosynthesis. Proteins placed by automatic annotation (unreviewed entries).

Member: glucose-6-phosphate isomerase (EC 5.3.1.9). Genes: pgi (DQ356_04155, A0A368MYT4)
  alpha-D-glucose 6-phosphate = beta-D-fructose 6-phosphate [RHEA:11816]
Member: triose-phosphate isomerase (EC 5.3.1.1). Genes: tpiA (DQ356_02595, A0A368N2T5)
  D-glyceraldehyde 3-phosphate = dihydroxyacetone phosphate [RHEA:18585]
Member: phosphoenolpyruvate carboxykinase (ATP) (EC 4.1.1.49). Genes: pckA (DQ356_03240, A0A368N344)
  oxaloacetate + ATP = phosphoenolpyruvate + ADP + CO2 [RHEA:18617]
